# Cell cycle organisation > cytokinesis > preprophase microtubule organization > microtubule-associated protein (MOR1)

Organism: Triticum dicoccoides
Source: MapMan bin assignment (PLAZA 5.0)

Genes assigned to this bin (2):
- LOC119269382 (protein MOR1)
- TRIDC3BG055190

Identifier: 13.4.1.1
Parent bin: Cell cycle organisation > cytokinesis > preprophase microtubule organization
